Aliivibrio_finisterrensis_MAG_01__testmultiplegenomes_RAST_fbamodel_SEED_model (TheMEMOLab/SalmonMicrobialGenomeAtlas_SMGA): Nicotinate and nicotinamide metabolism
Organism: Aliivibrio finisterrensis
10 reactions and 12 genes.
The model file names no subsystems; reactions are grouped by the subsystem or pathway that their identifiers have in BiGG, VMH, KEGG or MetaCyc, so a group may be only a fragment of its pathway.

reaction | equation | compartment | EC | gene rule | PMID
NADPH:NAD+ oxidoreductase (B-specific) | NAD + NADPH => NADH + NADP | cytosol_0 | 1.6.1.1, 1.6.1.2, 1.6.1.3 | Aliivibrio_finisterrensis_MAG_01__testmultiplegenomes.RAST.CDS.1153 | -
ATP:NAD+ 2'-phosphotransferase | ATP + NAD <=> NADP + ADP + H+ | cytosol_0 | 2.7.1.23 | Aliivibrio_finisterrensis_MAG_01__testmultiplegenomes.RAST.CDS.1314 or Aliivibrio_finisterrensis_MAG_01__testmultiplegenomes.RAST.CDS.386 | -
Nicotinate nucleotide pyrophosphate phosphoribosyltransferase carboxylating | H+ + PRPP + Quinolinate => CO2 + PPi + Nicotinate ribonucleotide | cytosol_0 | 2.4.2.19 | Aliivibrio_finisterrensis_MAG_01__testmultiplegenomes.RAST.CDS.1223 | -
Nicotinate D-ribonucleotide phosphohydrolase | H2O + Nicotinate ribonucleotide => Phosphate + Nicotinate D-ribonucleoside | cytosol_0 | 3.1.3.5 | Aliivibrio_finisterrensis_MAG_01__testmultiplegenomes.RAST.CDS.183 or Aliivibrio_finisterrensis_MAG_01__testmultiplegenomes.RAST.CDS.1033 or (Aliivibrio_finisterrensis_MAG_01__testmultiplegenomes.RAST.CDS.183 or Aliivibrio_finisterrensis_MAG_01__testmultiplegenomes.RAST.CDS.521 or Aliivibrio_finisterrensis_MAG_01__testmultiplegenomes.RAST.CDS.142) | -
Nicotinate D-ribonucleoside:orthophosphate ribosyltransferase | Phosphate + Nicotinate D-ribonucleoside <=> H+ + Niacin + Ribose 1-phosphate | cytosol_0 | 2.4.2.1 | Aliivibrio_finisterrensis_MAG_01__testmultiplegenomes.RAST.CDS.925 | -
N-Ribosylnicotinamide:orthophosphate ribosyltransferase | Phosphate + N-Ribosylnicotinamide <=> H+ + Nicotinamide + Ribose 1-phosphate | cytosol_0 | 2.4.2.1 | Aliivibrio_finisterrensis_MAG_01__testmultiplegenomes.RAST.CDS.925 | -
Nicotinamide-D-ribonucleotide amidohydrolase | H2O + Nicotinamide ribonucleotide <=> NH3 + Nicotinate ribonucleotide | cytosol_0 | 3.5.1.42 | Aliivibrio_finisterrensis_MAG_01__testmultiplegenomes.RAST.CDS.1526 | -
NAD+ phosphohydrolase | H2O + NAD => AMP + 2 H+ + Nicotinamide ribonucleotide | cytosol_0 | 3.6.1.22, 3.6.1.9 | Aliivibrio_finisterrensis_MAG_01__testmultiplegenomes.RAST.CDS.774 | -
Nicotinamide ribonucleotide phosphohydrolase | H2O + Nicotinamide ribonucleotide => Phosphate + N-Ribosylnicotinamide | cytosol_0 | 3.1.3.5 | Aliivibrio_finisterrensis_MAG_01__testmultiplegenomes.RAST.CDS.1033 or Aliivibrio_finisterrensis_MAG_01__testmultiplegenomes.RAST.CDS.183 | -
L aspartate oxygen oxidoreductase | O2 + L-Aspartate => H2O2 + H+ + Iminoaspartate | cytosol_0 | 1.4.3.16 | Aliivibrio_finisterrensis_MAG_01__testmultiplegenomes.RAST.CDS.206 | -

Genes: Aliivibrio_finisterrensis_MAG_01__testmultiplegenomes.RAST.CDS.1153, Aliivibrio_finisterrensis_MAG_01__testmultiplegenomes.RAST.CDS.1314, Aliivibrio_finisterrensis_MAG_01__testmultiplegenomes.RAST.CDS.386, Aliivibrio_finisterrensis_MAG_01__testmultiplegenomes.RAST.CDS.183, Aliivibrio_finisterrensis_MAG_01__testmultiplegenomes.RAST.CDS.1033, Aliivibrio_finisterrensis_MAG_01__testmultiplegenomes.RAST.CDS.521, Aliivibrio_finisterrensis_MAG_01__testmultiplegenomes.RAST.CDS.142, Aliivibrio_finisterrensis_MAG_01__testmultiplegenomes.RAST.CDS.1526, Aliivibrio_finisterrensis_MAG_01__testmultiplegenomes.RAST.CDS.1223, Aliivibrio_finisterrensis_MAG_01__testmultiplegenomes.RAST.CDS.925, Aliivibrio_finisterrensis_MAG_01__testmultiplegenomes.RAST.CDS.774, Aliivibrio_finisterrensis_MAG_01__testmultiplegenomes.RAST.CDS.206